One subsystem of EMBL GEMs Melaminivora alkalimesophila CY1, a genome-scale metabolic model of Melaminivora alkalimesophila CY1: 6 reactions and 6 genes.
The model file names no subsystems; reactions are grouped by the subsystem or pathway that their identifiers have in BiGG, VMH, KEGG or MetaCyc, so a group may be only a fragment of its pathway.

reaction | equation | compartment | EC | gene rule | PMID
Allantoinase | Allantoin + H2O => Allantoate + H+ | cytosol | 3.5.2.5 | WP_019372728.1 | -
Carbamate kinase | ATP + CO2 + Ammonium <=> ADP + Carbamoyl phosphate + 2 H+ | cytosol | 2.7.2.2 | WP_040435833.1 or WP_081501049.1 | -
GLYCL 2 | CO2 + 5,10-Methylenetetrahydrofolate + NADH + Ammonium => Glycine + NAD+ + 5,6,7,8-Tetrahydrofolate | cytosol | 2.1.2.10 | WP_019374359.1 | -
Carboxylic acid dissociation | CO2 + H2O <=> Carbonic acid | cytosol | - | WP_040436816.1 | -
Nitric Oxide reductase (cytochrome b) periplasmic | Menaquinol 8 [cytosol] + 2 Nitric oxide [periplasm] => Menaquinone 8 [cytosol] + H2O [periplasm] + Nitrous oxide [periplasm] | several | - | WP_019372907.1 | -
Ureidoglycolate hydrolase | 2 H+ + H2O + (-)-Ureidoglycolate => CO2 + Glyoxylate + 2 Ammonium | cytosol | 3.5.3.19 | - | -

Subsystem: Nitrogen metabolism